salvigenin biosynthesis

Organism: Beta vulgaris subsp. vulgaris
Source: SugarbeetCyc enzyme list, placed on PMN pathways by enzyme name (computationally predicted pathway/genome database)

Reactions in order:
1. (2S)-naringenin + dioxygen + NADPH => apigenin + NADP+ + 2 H2O (EC 1.14.13; RXN-7650)
   no enzyme is linked to this step in the database
2. S-adenosyl-L-methionine + apigenin => S-adenosyl-L-homocysteine + genkwanin (EC 2.1.1; RXN-14661)
   no enzyme is linked to this step in the database
3. genkwanin + dioxygen + NADPH + H+ => scutellarein 7-methyl ether + H2O + NADP+ (EC 1.14.13; RXN-14748)
   enzyme: genkwanin 6-hydroxylase, encoded by BV8_181690_IERX
4. S-adenosyl-L-methionine + scutellarein 7-methyl ether => cirsimaritin + S-adenosyl-L-homocysteine + H+ (EC 2.1.1; RXN-15528)
   no enzyme is linked to this step in the database
5. S-adenosyl-L-methionine + cirsimaritin => salvigenin + S-adenosyl-L-homocysteine + H+ (EC 2.1.1; RXN-15530)
   no enzyme is linked to this step in the database
6. S-adenosyl-L-methionine + scutellarein 7-methyl ether => ladanein + S-adenosyl-L-homocysteine + H+ (EC 2.1.1; RXN-15529)
   no enzyme is linked to this step in the database
   follows step 3
7. S-adenosyl-L-methionine + genkwanin => H+ + apigenin-7,4'-dimethyl ether + S-adenosyl-L-homocysteine (EC 2.1.1; RXN-14750)
   no enzyme is linked to this step in the database
   follows step 2
8. apigenin-7,4'-dimethyl ether + dioxygen + NADPH + H+ => ladanein + H2O + NADP+ (EC 1.14.13; RXN-14751)
   enzyme: apigenin-7,4'-dimethyl ether 6-hydroxylase, encoded by BV8_181690_IERX
9. S-adenosyl-L-methionine + ladanein => H+ + salvigenin + S-adenosyl-L-homocysteine (EC 2.1.1; RXN-14752)
   no enzyme is linked to this step in the database
   follows step 6, 7

Genes (1): BV8_181690_IERX

Identifier: PWY-7325
Pathway class: Flavone Biosynthesis
Linked pathways: naringenin -> flavonoid biosynthesis
Evidence in the reference record: computational

Summary (from the reference record of this pathway):
Salvigenin is a flavonoid found in sweet basil (Ocimum basilicum) and numerous other plant species [PMID 20804824, 21893325, 22923679]. Flavonoids are found throughout the plant kingdom where they play diverse and important physiological roles [PMID 21880658]. Many of these structurally diverse compounds also have an impact on human health and the enzymes involved in their production are attractive candidates for metabolic engineering [PMID 21732240]. Notably, salvigenin has neuroprotective effects, likely due to its antioxidant activity [PMID 22899171]. Flavone metabolism in basil appears to occur in complex manner. While apigenin appears to be a general precursor of this pathway multiple routes with varying orders of hydroxylation and methylation seem to be involved in the production of salvigenin [PMID 23184958]. A similar pattern is found in the downstream nevadensin biosynthesis pathway [PMID 23747095]. Both of these pathways take place in the peltate trichomes on basil leaves [PMID 23184958]. The pathway has been delineated based on the experimental approach of integrating biochemical, metabolic and transcript data which provide insights into substrate preferences for the various O-methyltransferases and metabolite fluxes within the metabolic network of salvigenin biosynthesis. The occurrence and availability of accumulating intermediates (genkwanin, apigenin-7,4'-dimethyl ether, ladanein, cirsimaritin and salvigenin) and key compounds such as apigenin and scutellarein 7-methyl ether obtained from metabolite profiles in connection with substrate affinities of 7-O (FOMT1+2), 6-O (FOMT4+6), and 4'-O-methyltransferases (FOMT3+5) directs the order of the metabolite decoration with methyl and hydroxyl groups in this pathway and indicates the most favorable biosynthetic route [PMID 22923679].
